Path2Models BMID000000141917: Histidine metabolism
Organism: Thermoanaerobacter sp. (strain X514)
18 reactions and 25 genes.
The model assigns no subsystems; reactions are grouped by the KEGG pathway of their KEGG reaction, so a group may be only a fragment of its pathway. Arrows are two-way because the pipeline did not curate directions.

reaction | equation | compartment | EC | gene rule | PMID
4-imidazolone-5-propanoate amidohydrolase | H(+) + H2O + 4-Imidazolone-5-propanoate ⇌ H(+) + N-formimidoyl-L-glutamate(1-) | intracellular | 3.5.2.7 | Teth514_0391 or MetaCyc_GHCK_398_MONOMER | -
5-Formiminotetrahydrofolate:L-glutamate N-formiminotransferase | L-glutamate + 5-formimidoyltetrahydrofolate(2-) ⇌ N-formimidoyl-L-glutamate(1-) + (6S)-5,6,7,8-tetrahydrofolate | intracellular | 2.1.2.5, 4.3.1.4 | Teth514_0390 | -
N-Formimino-L-glutamate formiminohydrolase | H2O + N-formimidoyl-L-glutamate(1-) ⇌ formamide + L-glutamate | intracellular | 3.5.3.8 | Teth514_0390 or MetaCyc_GHCK_1620_MONOMER | -
5-Amino-2-oxopentanoate:2-oxoglutarate aminotransferase | 3-(imidazol-4-yl)-2-oxopropyl phosphate(2-) + L-glutamate ⇌ L-histidinol phosphate(1-) + 2-oxoglutarate | intracellular | 2.6.1.9 | Teth514_1002 or MetaCyc_GHCK_1035_MONOMER | -
R00270 | H(+) + H2O + 4-oxoglutaramate ⇌ H(+) + NH4(+) + 2-oxoglutarate | intracellular | - | - | -
L-histidine ammonia-lyase (urocanate-forming) | NH4(+) + trans-urocanate ⇌ L-histidine zwitterion | intracellular | 4.3.1.3 | Teth514_2170 or MetaCyc_GHCK_2226_MONOMER | -
L-histidinal:NAD+ oxidoreductase | H2O + L-histidinal + NAD(+) ⇌ 2 H(+) + NADH(2-) + L-histidine zwitterion | intracellular | 1.1.1.23 | Teth514_1001 or MetaCyc_GHCK_1034_MONOMER | -
S-adenosyl-L-methionine:L-histidine N-methyltransferase | H(+) + S-adenosyl-L-homocysteine + N(pros)-methyl-L-histidine ⇌ L-histidine zwitterion + S-adenosyl-L-methionine | intracellular | 2.1.1.- | Teth514_1216 | -
L-Histidinol:NAD+ oxidoreductase | H(+) + NADH(2-) + L-histidinal ⇌ L-histidinol(1+) + NAD(+) | intracellular | 1.1.1.23 | Teth514_1001 or MetaCyc_GHCK_1034_MONOMER | -
L-Histidinol-phosphate phosphohydrolase | L-histidinol(1+) + phosphate ⇌ L-histidinol phosphate(1-) + H2O | intracellular | 3.1.3.15 | Teth514_2305 or MetaCyc_GHCK_1036_MONOMER | -
R04558 | H(+) + D-erythro-1-(imidazol-4-yl)glycerol 3-phosphate(2-) + 5-amino-1-(5-phospho-D-ribosyl)imidazole-4-carboxamide(2-) + L-glutamate ⇌ 5-[(5-phospho-1-deoxy-D-ribulos-1-ylimino)methylamino]-1-(5-phospho-D-ribosyl)imidazole-4-carboxamide + L-glutamine zwitterion | intracellular | 2.4.2.-, 4.1.3.- | Teth514_1006 or Teth514_1004 or MetaCyc_GHCK_1037_MONOMER or MetaCyc_GHCK_1039_MONOMER | -
N-(5'-Phospho-D-ribosylformimino)-5-amino-1- (5''-phospho-D-ribosyl)-4-imidazolecarboxamide ketol-isomerase | 1-(5-phospho-D-ribosyl)-5-[(5-phospho-D-ribosylamino)methylideneamino]imidazole-4-carboxamide(4-) ⇌ 5-[(5-phospho-1-deoxy-D-ribulos-1-ylimino)methylamino]-1-(5-phospho-D-ribosyl)imidazole-4-carboxamide | intracellular | 5.3.1.16 | Teth514_1005 or MetaCyc_GHCK_1038_MONOMER | -
1-(5-phospho-D-ribosyl)-ATP:diphosphate phospho-alpha-D-ribosyl-transferase | ATP + 5-phosphoribosyl diphosphate ⇌ diphosphate(3-) + 1-(5-phospho-D-ribosyl)-ATP | intracellular | 2.4.2.17 | Teth514_0999 or Teth514_1000 or MetaCyc_GHCK_1033_MONOMER | -
Phosphoribosyl-ATP pyrophosphohydrolase | H(+) + diphosphate(3-) + 1-(5-phosphoribosyl)-5'-AMP ⇌ 1-(5-phospho-D-ribosyl)-ATP + H2O | intracellular | 3.6.1.31 | Teth514_1007 or MetaCyc_GHCK_1040_MONOMER | -
D-erythro-1-(Imidazol-4-yl)glycerol 3-phosphate hydro-lyase | 3-(imidazol-4-yl)-2-oxopropyl phosphate(2-) + H2O ⇌ D-erythro-1-(imidazol-4-yl)glycerol 3-phosphate(2-) | intracellular | 4.2.1.19 | Teth514_1003 or MetaCyc_GHCK_1036_MONOMER | -
1-(5-phospho-D-ribosyl)-AMP 1,6-hydrolase | 1-(5-phospho-D-ribosyl)-5-[(5-phospho-D-ribosylamino)methylideneamino]imidazole-4-carboxamide(4-) ⇌ 1-(5-phosphoribosyl)-5'-AMP + H2O | intracellular | 3.5.4.19 | Teth514_1007 or MetaCyc_GHCK_1040_MONOMER | -
R04282 | H(+) + H2O + 4-Imidazolone-5-propanoate ⇌ H(+) + formyl-isoglutamine | intracellular | - | - | -
4,5-Dihydro-4-oxo-5-imidazolepropanoate hydro-lyase | H(+) + 4-Imidazolone-5-propanoate ⇌ H(+) + H2O + trans-urocanate | intracellular | 4.2.1.49 | - | -